Protoporphyrin-IX biosynthesis in Hallerella succinigenes

Class: Porphyrin-containing compound metabolism. Proteins placed by automatic annotation (unreviewed entries).

Sub-pathway: 5-aminolevulinate from L-glutamyl-tRNA(Glu)
Step 1 of 2: glutamyl-tRNA reductase (EC 1.2.1.70). Genes: hemA (BGX16_2127, A0A2M9A8Q9)
  (S)-4-amino-5-oxopentanoate + tRNA(Glu) + NADP(+) = L-glutamyl-tRNA(Glu) + NADPH + H(+) [RHEA:12344]
Step 2 of 2: glutamate-1-semialdehyde 2,1-aminomutase (EC 5.4.3.8). Genes: hemL (BGX16_2491, A0A2M9A9R5)
  (S)-4-amino-5-oxopentanoate = 5-aminolevulinate [RHEA:14265]

Sub-pathway: coproporphyrinogen-III from 5-aminolevulinate
Step 1 of 4: porphobilinogen synthase (EC 4.2.1.24). Genes: BGX16_1578 (A0A2M9A7A9)
  2 5-aminolevulinate = porphobilinogen + 2 H2O + H(+) [RHEA:24064]
Step 4 of 4: uroporphyrinogen decarboxylase (EC 4.1.1.37). Genes: hemE (BGX16_1241, A0A2M9A6D7)
  uroporphyrinogen III + 4 H(+) = coproporphyrinogen III + 4 CO2 [RHEA:19865]

Sub-pathway: protoporphyrinogen-IX from coproporphyrinogen-III (AdoMet route)
Step 1 of 1: coproporphyrinogen dehydrogenase (EC 1.3.98.3). Genes: BGX16_2649 (A0A2M9AA62)
  coproporphyrinogen III + 2 S-adenosyl-L-methionine = protoporphyrinogen IX + 2 5'-deoxyadenosine + 2 L-methionine + 2 CO2 [RHEA:15425]
